Transport in Ketogulonicigenium robustum SPU B003
Subsystem of EMBL GEMs Ketogulonicigenium robustum SPU B003, a genome-scale metabolic model of Ketogulonicigenium robustum SPU B003. It holds 63 reactions and 51 genes.
The model file names no subsystems; reactions are grouped by the subsystem or pathway that their identifiers have in BiGG, VMH, KEGG or MetaCyc, so a group may be only a fragment of its pathway.

- H+ [extracellular space] + 2-Phosphoglycolate [extracellular space] ⇌ 2-Phosphoglycolate [cytosol] + H+ [cytosol]. 2 Phosphoglycolate transport inout via proton symport, no gene assigned.
- 3'-AMP [extracellular space] + H+ [extracellular space] ⇌ H+ [cytosol] + 3'-AMP [cytosol]. 3  AMP transport inout via proton symport, no gene assigned.
- 3'-cmp [extracellular space] + H+ [extracellular space] ⇌ H+ [cytosol] + 3'-cmp [cytosol]. 3  CMP transport in via proton symport, no gene assigned.
- 3'-GMP [extracellular space] + H+ [extracellular space] ⇌ H+ [cytosol] + 3'-GMP [cytosol]. Guanosine 3  phsophate transport inout via proton symport, no gene assigned.
- 3'-UMP [extracellular space] + H+ [extracellular space] ⇌ H+ [cytosol] + 3'-UMP [cytosol]. 3  UMP transport in via proton symport, no gene assigned.
- N-Acetyl-D-mannosamine [extracellular space] + H+ [extracellular space] → N-Acetyl-D-mannosamine [cytosol] + H+ [cytosol]. N acetyl D mannosamine proton symport, no gene assigned.
- L-Asparagine [extracellular space] + H+ [extracellular space] ⇌ L-Asparagine [cytosol] + H+ [cytosol]. L asparagine reversible transport via proton symport, no gene assigned.
- Calcium [cytosol] + H+ [extracellular space] ⇌ H+ [cytosol] + Calcium [extracellular space]. Calcium transport inout via proton antiporter, no gene assigned.
- Cadmium [cytosol] + H+ [extracellular space] + Potassium [extracellular space] → H+ [cytosol] + Potassium [cytosol] + Cadmium [extracellular space]. Cadminum transport out via antiport, no gene assigned.
- ATP [cytosol] + H2O [cytosol] + Cellulose (n=6 repeating units) [extracellular space] → ADP [cytosol] + H+ [cytosol] + Phosphate [cytosol] + Cellulose (n=6 repeating units) [cytosol]. Oligo-cellulose (6) transport via ABC system, no gene assigned.
- Citrate [extracellular space] + H+ [extracellular space] + Nickel [extracellular space] → Citrate [cytosol] + H+ [cytosol] + Nickel [cytosol]. Citrate transport in via Ni complex, no gene assigned.
- Citrate [extracellular space] + H+ [extracellular space] + Zinc [extracellular space] → Citrate [cytosol] + H+ [cytosol] + Zinc [cytosol]. Citrate transport in via Zn complex, no gene assigned.
- CoA [extracellular space] ⇌ CoA [cytosol]. COAt, no gene assigned.
- Co2+ [cytosol] ⇌ Co2+ [extracellular space]. Cobalt (Co+2) transport via diffusion (extracellular to cytoplasm), no gene assigned.
- H+ [extracellular space] + Chromate [cytosol] → H+ [cytosol] + Chromate [extracellular space]. Chromate transport out via proton antiport, no gene assigned.
- ATP [cytosol] + Cu2+ [cytosol] + H2O [cytosol] → ADP [cytosol] + H+ [cytosol] + Phosphate [cytosol] + Cu2+ [extracellular space]. Copper export via ATPase (EC 3.6.3.4), encoded by WP_085785149.1.
- H+ [extracellular space] + Diacetyl [cytosol] → H+ [cytosol] + Diacetyl [extracellular space]. Diacetyl transport out via proton antiport, no gene assigned.
- H+ [extracellular space] + Dextrin [extracellular space] → H+ [cytosol] + Dextrin [cytosol]. Dextrin transport in via proton symport, no gene assigned.
- ATP [cytosol] + H2O [cytosol] + Cys-Gly [extracellular space] → ADP [cytosol] + Cys-Gly [cytosol] + H+ [cytosol] + Phosphate [cytosol]. Dipeptide transport via ABC system  cgly, encoded by WP_085787461.1 and WP_085787462.1 and WP_085787463.1 and WP_085787465.1.
- H+ [extracellular space] + D-Serine [extracellular space] ⇌ H+ [cytosol] + D-Serine [cytosol]. D-serine transport via proton symport, no gene assigned.
- 1-deoxy-D-xylulose [extracellular space] ⇌ 1-deoxy-D-xylulose [periplasm]. 1-deoxy-d-xyluose transport, no gene assigned.
- ATP [cytosol] + H2O [cytosol] + Fe2+ [extracellular space] → ADP [cytosol] + Fe2+ [cytosol] + H+ [cytosol] + Phosphate [cytosol]. Iron (II) transport via ABC system, encoded by WP_085786373.1.
- ATP [cytosol] + H2O [cytosol] + Fe3+ [extracellular space] → ADP [cytosol] + Fe3+ [cytosol] + H+ [cytosol] + Phosphate [cytosol]. Iron (III) transport via ABC system (EC 3.6.3.30), encoded by (WP_085786444.1 and WP_085787503.1 and WP_085787504.1) or (WP_085787503.1 and WP_085787504.1 and WP_085787505.1).
- ATP [cytosol] + H2O [cytosol] + 2 Citrate [extracellular space] + Fe3+ [extracellular space] → ADP [cytosol] + 2 Citrate [cytosol] + Fe3+ [cytosol] + H+ [cytosol] + Phosphate [cytosol]. Iron  III  dicitrate transport via ABC system, encoded by WP_085786128.1 and WP_085787567.1 and WP_085787593.1.
- Phosphoenolpyruvate [cytosol] + D-Fructose [extracellular space] → D-Fructose 1-phosphate [cytosol] + Pyruvate [cytosol]. D-fructose transport via PEP:Pyr PTS, encoded by WP_085787004.1 or (WP_085785256.1 and WP_085785294.1 and WP_085787004.1).
- ATP [cytosol] + H2O [cytosol] + D-Glucose [extracellular space] → ADP [cytosol] + D-Glucose [cytosol] + H+ [cytosol] + Phosphate [cytosol]. D-glucose transport via ABC system (EC 3.6.3.17), encoded by WP_085786122.1 and WP_085786984.1 and WP_085787287.1.
- ATP [cytosol] + H2O [cytosol] + L-Glutamate [extracellular space] → ADP [cytosol] + L-Glutamate [cytosol] + H+ [cytosol] + Phosphate [cytosol]. L-glutamate transport via ABC system (EC 3.6.3.21), encoded by WP_085785395.1 and WP_085787476.1.
- ATP [cytosol] + H2O [cytosol] + Beta-1,3/1,4-glucan (Barley, n=6, Glc beta1->3,4 Glc) [extracellular space] → ADP [cytosol] + H+ [cytosol] + Phosphate [cytosol] + Beta-1,3/1,4-glucan (Barley, n=6, Glc beta1->3,4 Glc) [cytosol]. Glucan transport via ATP transporter, no gene assigned.
- ATP [cytosol] + H2O [cytosol] + Beta-1,3/1,4-glucan (Barley, n=4, Glc beta1->3,4 Glc) [extracellular space] → ADP [cytosol] + H+ [cytosol] + Phosphate [cytosol] + Beta-1,3/1,4-glucan (Barley, n=4, Glc beta1->3,4 Glc) [cytosol]. Glucan transport via ATP transporter, no gene assigned.
- Glycine betaine [extracellular space] + H+ [extracellular space] ⇌ Glycine betaine [cytosol] + H+ [cytosol]. Glycine betaine transport via proton symport, reversible, encoded by WP_085787559.1.
- ATP [cytosol] + H2O [cytosol] + Glycerol 3-phosphate [extracellular space] → ADP [cytosol] + Glycerol 3-phosphate [cytosol] + H+ [cytosol] + Phosphate [cytosol]. Sn-Glycerol 3-phosphate transport via ABC system (EC 3.6.3.20), encoded by (WP_085785468.1 and WP_085785575.1 and WP_085785576.1) or (WP_085785466.1 and WP_085786985.1 and WP_085786986.1 and WP_085786987.1) or (WP_085785575.1 and WP_085785576.1 and WP_085785577.1 and WP_085786365.1).
- H+ [periplasm] + Hexadecanoate (n-C16:0) [periplasm] → H+ [cytosol] + Hexadecanoate (n-C16:0) [cytosol]. Hexadecanoate transport via proton symport, no gene assigned.
- Hg2+ [extracellular space] ⇌ Hg2+ [cytosol]. Mercury transport, no gene assigned.
- H+ [extracellular space] + Myo-Inositol [extracellular space] ⇌ H+ [cytosol] + Myo-Inositol [cytosol]. Inositol transport in via proton symport, no gene assigned.
- L-Leucine [periplasm] + Sodium [periplasm] ⇌ L-Leucine [cytosol] + Sodium [cytosol]. L-leucine transport in via sodium symport, no gene assigned.
- ATP [cytosol] + H2O [cytosol] + Laminaribiose [extracellular space] → ADP [cytosol] + H+ [cytosol] + Phosphate [cytosol] + Laminaribiose [cytosol]. Laminoribiose transport via ABC-transporter, no gene assigned.
- ATP [cytosol] + H2O [cytosol] + Maltose [extracellular space] → ADP [cytosol] + H+ [cytosol] + Maltose [cytosol] + Phosphate [cytosol]. Maltose transport via ABC system (EC 3.6.3.19), encoded by WP_085786122.1 and WP_085786984.1 and WP_085787287.1.
- ATP [cytosol] + H2O [cytosol] + Maltoheptaose [extracellular space] → ADP [cytosol] + H+ [cytosol] + Maltoheptaose [cytosol] + Phosphate [cytosol]. MALTHPabc, encoded by WP_085786122.1 and WP_085786984.1 and WP_085787287.1.
- H+ [extracellular space] + D-Mannose 1-phosphate [extracellular space] ⇌ H+ [cytosol] + D-Mannose 1-phosphate [cytosol]. MAN1P transport inout via proton symport, no gene assigned.
- ATP [cytosol] + H2O [cytosol] + L-Methionine [extracellular space] → ADP [cytosol] + H+ [cytosol] + L-Methionine [cytosol] + Phosphate [cytosol]. L-methionine transport via ABC system, encoded by WP_085786575.1 and WP_085786576.1 and WP_085786577.1.
- Magnesium [extracellular space] → Magnesium [cytosol]. Magnesium transport in/out via permease (no H+), encoded by WP_085786608.1.
- H+ [extracellular space] + Mn2+ [extracellular space] → H+ [cytosol] + Mn2+ [cytosol]. Manganese transport in via proton symport, encoded by WP_085787508.1.
- H+ [periplasm] + Ammonium [periplasm] → H+ [cytosol] + Ammonium [cytosol]. Ammonia ireversible transport (periplasm), encoded by WP_085785362.1.
- H+ [periplasm] + Undecaprenyl diphosphate galactose-rhamnose-mannose-abequose-acetyl [cytosol] → H+ [cytosol] + Undecaprenyl diphosphate galactose-rhamnose-mannose-abequose-acetyl [periplasm]. O-antigen unit (O5) translocase, no gene assigned.
- Undecaprenyl diphosphate galactose-rhamnose-mannose-abequose-acetyl [periplasm] → Undecaprenyl diphosphate galactose-rhamnose-mannose-abequose-acetyl [extracellular space]. O-antigen unit (O5) translocase, no gene assigned.
- H+ [periplasm] + Octadecanoate (n-C18:0) [periplasm] → H+ [cytosol] + Octadecanoate (n-C18:0) [cytosol]. Octadecanoate transport via proton symport, no gene assigned.
- H+ [periplasm] + Octadecenoate (n-C18:1) [periplasm] → H+ [cytosol] + Octadecenoate (n-C18:1) [cytosol]. Octadecenoate transport via proton symport, no gene assigned.
- ATP [cytosol] + H2O [cytosol] + Phosphate [extracellular space] → ADP [cytosol] + H+ [cytosol] + 2 Phosphate [cytosol]. Phosphate transport via ABC system (EC 3.6.3.27), encoded by WP_085787325.1.
- ATP [cytosol] + H2O [cytosol] + Putrescine [extracellular space] → ADP [cytosol] + H+ [cytosol] + Phosphate [cytosol] + Putrescine [cytosol]. Putrescine transport via ABC system (EC 3.6.3.31), encoded by WP_085785161.1 and WP_085786174.1 and WP_085786247.1 and WP_085786249.1.
- Putrescine [cytosol] + Agmatine [periplasm] ⇌ Agmatine [cytosol] + Putrescine [periplasm]. Agmatine/putrescine antiporter (periplasm), no gene assigned.
- ATP [cytosol] + H2O [cytosol] + D-Ribose [extracellular space] → ADP [cytosol] + H+ [cytosol] + Phosphate [cytosol] + D-Ribose [cytosol]. D-ribose transport via ABC system (EC 3.6.3.17), encoded by WP_085786122.1 and WP_085786984.1 and WP_085787287.1.
- H+ [extracellular space] + Riboflavin [extracellular space] → H+ [cytosol] + Riboflavin [cytosol]. Riboflavin transport in via proton symport, no gene assigned.
- H+ [extracellular space] + Sulfate [extracellular space] → H+ [cytosol] + Sulfate [cytosol]. Sulfate transport in via proton symport, encoded by WP_085786017.1.
- ATP [cytosol] + H2O [cytosol] + Spermidine [extracellular space] → ADP [cytosol] + H+ [cytosol] + Phosphate [cytosol] + Spermidine [cytosol]. Spermidine transport via ABC system (EC 3.6.3.31), encoded by WP_085785161.1 and WP_085786174.1 and WP_085786247.1 and WP_085786249.1.
- ATP [cytosol] + H2O [cytosol] + Sucrose [periplasm] → ADP [cytosol] + H+ [cytosol] + Phosphate [cytosol] + Sucrose [cytosol]. Sucrose ABC transporter (periplasm), encoded by WP_085786109.1 and WP_085786110.1 and WP_085786111.1 and WP_085786365.1.
- ATP [cytosol] + H2O [cytosol] + Sulfate [extracellular space] → ADP [cytosol] + H+ [cytosol] + Phosphate [cytosol] + Sulfate [cytosol]. Sulfate transport via ABC system (EC 3.6.3.25), encoded by WP_085786195.1 and WP_085786196.1 and WP_085786197.1 and WP_085786198.1.
- H+ [extracellular space] + Thymine [extracellular space] ⇌ H+ [cytosol] + Thymine [cytosol]. Thymine transport inout via proton symport, no gene assigned.
- ATP [cytosol] + H2O [cytosol] + Trehalose [extracellular space] → ADP [cytosol] + H+ [cytosol] + Phosphate [cytosol] + Trehalose [cytosol]. Trehalose  transport via ABC system, encoded by WP_085786122.1 and WP_085786984.1 and WP_085787287.1.
- ATP [cytosol] + H2O [cytosol] + Thiosulfate [extracellular space] → ADP [cytosol] + H+ [cytosol] + Phosphate [cytosol] + Thiosulfate [cytosol]. Thiosulfate transport via ABC system (EC 3.6.3.25), encoded by (WP_085785391.1 and WP_085786195.1 and WP_085786197.1 and WP_085786198.1) or (WP_085786195.1 and WP_085786196.1 and WP_085786197.1 and WP_085786198.1).
- H+ [periplasm] + Tetradecanoate (n-C14:0) [periplasm] → H+ [cytosol] + Tetradecanoate (n-C14:0) [cytosol]. Tetradecanoate transport via proton symport, no gene assigned.
- ATP [cytosol] + H2O [cytosol] + Xylotriose [extracellular space] → ADP [cytosol] + H+ [cytosol] + Phosphate [cytosol] + Xylotriose [cytosol]. Xylotriose ABC transport, no gene assigned.
- ATP [cytosol] + H2O [cytosol] + D-Xylose [extracellular space] → ADP [cytosol] + H+ [cytosol] + Phosphate [cytosol] + D-Xylose [cytosol]. D-xylose transport via ABC system, encoded by WP_085786122.1 and WP_085786984.1 and WP_085787287.1.
- ATP [cytosol] + H2O [cytosol] + Xylobiose [extracellular space] → ADP [cytosol] + H+ [cytosol] + Phosphate [cytosol] + Xylobiose [cytosol]. Xylobiose ABC transport, no gene assigned.